IMP biosynthesis via salvage pathway in Phytophthora ramorum

Class: Purine metabolism. Proteins placed by automatic annotation (unreviewed entries).

Sub-pathway: IMP from AMP
Step 1 of 1: AMP deaminase (EC 3.5.4.6). Genes: Phyra86322 (H3H6L0)
  AMP + H2O + H(+) = IMP + NH4(+) [RHEA:14777]

Sub-pathway: IMP from hypoxanthine
Step 1 of 1: hypoxanthine phosphoribosyltransferase (EC 2.4.2.8). Genes: Phyra75431 (H3GHL0)
  IMP + diphosphate = hypoxanthine + 5-phospho-alpha-D-ribose 1-diphosphate [RHEA:17973]

Not placed at a step:
Other members. Genes: Phyra49427 (H3G744)
